Organism: Turneriella parva DSM 21527, genome GCF_000266885.1 (Spirochaetota); 6 of 6 orthologous groups of one pathway present.

- GdhA, Glutamate dehydrogenase (COG0334; EC 1.4.1.2;EC 1.4.1.4): TURPA_RS09090 (WP_014803005.1, 411 aa)
  L-glutamate + NAD(+) + H2O = 2-oxoglutarate + NH4(+) + NADH + H(+); L-glutamate + NADP(+) + H2O = 2-oxoglutarate + NH4(+) + NADPH + H(+)
- GlnA, Glutamine synthetase (COG0174; EC 6.3.1.2): TURPA_RS18855 (WP_014804858.1, 455 aa), TURPA_RS20060 (WP_014805099.1, 478 aa)
  L-glutamate + NH4(+) + ATP = L-glutamine + ADP + phosphate + H(+)
- GltB1, Glutamate synthase domain 1 (COG0067; EC 1.4.1.13): TURPA_RS04325 (WP_014802067.1, 1550 aa)
  2 L-glutamate + NADP(+) = L-glutamine + 2-oxoglutarate + NADPH + H(+)
- GltB2, Glutamate synthase domain 2 (COG0069; EC 1.4.1.13): TURPA_RS04325 (WP_014802067.1, 1550 aa)
  2 L-glutamate + NADP(+) = L-glutamine + 2-oxoglutarate + NADPH + H(+)
- GltB3, Glutamate synthase domain 3 (COG0070; EC 1.4.1.13): TURPA_RS04325 (WP_014802067.1, 1550 aa)
  2 L-glutamate + NADP(+) = L-glutamine + 2-oxoglutarate + NADPH + H(+)
- GltD, NADPH-dependent glutamate synthase small chain (COG0493; EC 1.4.1.13): TURPA_RS04330 (WP_014802068.1, 479 aa), TURPA_RS16130 (WP_014804373.1, 682 aa)
  2 L-glutamate + NADP(+) = L-glutamine + 2-oxoglutarate + NADPH + H(+)

Pathway or system: Glutamine biosynthesis.
